Sulfur relay system - Tistrella mobilis
KEGG pathway tmo04122
Organism: Tistrella mobilis (Prokaryotes > Bacteria > Alphaproteobacteria > Tistrella)
Projected from a reference pathway through KEGG orthologs, so not all of it need apply to this organism.
Class: Genetic Information Processing > Folding, sorting and degradation

Ubiquitin and ubiquitin-like proteins (Ubls) are signalling messengers that control many cellular functions, such as cell proliferation, apoptosis, and DNA repair. It is suggested that Ub-protein modification evolved from prokaryotic sulfurtransfer systems. Molybdenum cofactor (Moco) and thiamin are sulfur-containing cofactors whose biosynthesis includes a key sulfur transfer step that uses unique sulfur carrier proteins, MoaD and ThiS. Ubiquitin, MoaD, and ThiS are all structurally related proteins whose C-termini are activated through adenylation by homologous E1-like enzymes. s2T biosynthesis may share similar chemistry with Moco and thiamin synthesis. In Saccharomyces cerevisiae, Urm1 and Uba4 function as part of a ubl protein conjugation system, though they have sequence homology to bacterial sulfur-transfer enzymes and the ability to function in sulfur transfer.

[Interactions and regulation (reference wiring, genes placed by orthology)]
* iscS/TMO_c0666 [iscS] activates TMO_2506 [TST].
* iscS/TMO_c0666 [iscS] activates tusA.
* moaE binds TMO_3554 [moeB].
* moaE activates moaE.
* iscS/TMO_c0666 [iscS] activates TMO_3554 [moeB].

[Genes]
* iscS (TMO_c0665): Cysteine desulfurase [K04487; EC 2.8.1.7]
* TMO_c0666: Cysteine sulfinate desulfinase/cysteine desulfurase and related enzyme [K04487; EC 2.8.1.7]
* TMO_2506: rhodanese-related sulfurtransferase [K01011; EC 2.8.1.1, 2.8.1.2]
* tusA (TMO_2802): SirA-like protein [K04085; EC 2.8.1.-]
* mnmA (TMO_c0586): tRNA (5-methylaminomethyl-2-thiouridylate)-methyltransferase [K00566; EC 2.8.1.13]
* moaA (TMO_1219): molybdenum cofactor biosynthesis protein A [K03639; EC 4.1.99.22]
* moaA (TMO_b0459): molybdenum cofactor biosynthesis protein A [K03639; EC 4.1.99.22]
* moaE (TMO_c0132): molybdenum cofactor biosynthesis protein E [K21142; EC 2.8.1.12]
* TMO_3554: molybdopterin biosynthesis protein [K21029; EC 2.7.7.80]
* moaC (TMO_1761): molybdenum cofactor biosynthesis protein MoaC [K03637; EC 4.6.1.17]
* TMO_b0460: molybdopterin binding domain protein [K03831; EC 2.7.7.75]
* moaB (TMO_2678): molybdenum cofactor biosynthesis protein B [K03638; EC 2.7.7.75]
